MapMan bin: Carbohydrate metabolism > starch metabolism > degradation > dephosphorylation > phosphoglucan phosphatase (SEX4)
Species: Oryza sativa ssp. indica
Database: MapMan bin assignment (PLAZA 5.0)
Identifier: 3.2.3.2.1
Parent bin: Carbohydrate metabolism > starch metabolism > degradation > dephosphorylation

Genes assigned to this bin (1):
- OsR498G0305094000.01
